Pathway: Ether lipid metabolism - Alternaria dauci
KEGG pathway adac00565
Organism: Alternaria dauci (Eukaryotes > Fungi > Ascomycetes > Dothideomycetes)
The steps and any description are KEGG's general ones. This genome's genes are matched to them by orthology.
Class: Metabolism > Lipid metabolism

[Reactions]
O-1-Alk-1-enyl-2-acyl-sn-glycero-3-phosphoethanolamine => 1-(1-Alkenyl)-sn-glycero-3-phosphoethanolamine. O-1-Alk-1-enyl-2-acyl-sn-glycero-3-phosphoethanolamine + H2O <=> 1-(1-Alkenyl)-sn-glycero-3-phosphoethanolamine + Carboxylate (R07379, EC 3.1.1.4). Catalysed by TAG lipase / steryl ester hydrolase / phospholipase A2 / LPA acyltransferase: ACET3X_004830 (96085152); cytosolic phospholipase A2: ACET3X_006168 (96086490).
O-1-Alk-1-enyl-2-acyl-sn-glycero-3-phosphoethanolamine <=> 1-Alkenyl-2-acylglycerol. O-1-Alk-1-enyl-2-acyl-sn-glycero-3-phosphoethanolamine + CMP <=> 1-Alkenyl-2-acylglycerol + CDP-ethanolamine (R07384, EC 2.7.8.1). Catalysed by ethanolaminephosphotransferase: ACET3X_005500 (96085822), ACET3X_006410 (96086732).
O-1-Alk-1-enyl-2-acyl-sn-glycero-3-phosphoethanolamine => 2-Acyl-1-(1-alkenyl)-sn-glycero-3-phosphate. O-1-Alk-1-enyl-2-acyl-sn-glycero-3-phosphoethanolamine + H2O <=> 2-Acyl-1-(1-alkenyl)-sn-glycero-3-phosphate + Ethanolamine (R07385, EC 3.1.4.4). Catalysed by phospholipase D1/2: ACET3X_002415 (96082737), ACET3X_005820 (96086142), ACET3X_009386 (96089708).
2-Acetyl-1-alkyl-sn-glycero-3-phosphocholine => 1-Organyl-2-lyso-sn-glycero-3-phosphocholine. 2-Acetyl-1-alkyl-sn-glycero-3-phosphocholine + H2O <=> 1-Organyl-2-lyso-sn-glycero-3-phosphocholine + Acetate (R04452, EC 3.1.1.47). Catalysed by platelet-activating factor acetylhydrolase: ACET3X_006731 (96087053), ACET3X_006870 (96087192), ACET3X_008248 (96088570); platelet-activating factor acetylhydrolase IB subunit alpha: ACET3X_001785 (96082107).
1-Organyl-2-lyso-sn-glycero-3-phosphocholine => 2-Acetyl-1-alkyl-sn-glycero-3-phosphocholine. Acetyl-CoA + 1-Organyl-2-lyso-sn-glycero-3-phosphocholine <=> CoA + 2-Acetyl-1-alkyl-sn-glycero-3-phosphocholine (R03437, EC 2.3.1.67). Catalysed by lysophospholipid acyltransferase: ACET3X_008506 (96088828).
1-Radyl-2-acyl-sn-glycero-3-phosphocholine => 1-Organyl-2-lyso-sn-glycero-3-phosphocholine. 1-Radyl-2-acyl-sn-glycero-3-phosphocholine + H2O <=> 1-Organyl-2-lyso-sn-glycero-3-phosphocholine + Carboxylate (R07387, EC 3.1.1.4). Catalysed by TAG lipase / steryl ester hydrolase / phospholipase A2 / LPA acyltransferase: ACET3X_004830; cytosolic phospholipase A2: ACET3X_006168.
1-Alkyl-2-acylglycerol => 1-Alkyl-2-acylglycerophosphoethanolamine. CDP-ethanolamine + 1-Alkyl-2-acylglycerol <=> CMP + 1-Alkyl-2-acylglycerophosphoethanolamine (R06364, EC 2.7.8.1). Catalysed by ethanolaminephosphotransferase: ACET3X_005500, ACET3X_006410.
O-Alkylglycerone phosphate => 1-Alkyl-sn-glycero-3-phosphate. 1-Alkyl-sn-glycero-3-phosphate + NADP+ <=> O-Alkylglycerone phosphate + NADPH + H+ (R04360, EC 1.1.1.101). Catalysed by 1-acylglycerone phosphate reductase: ACET3X_009329 (96089651).
